L-leucine biosynthesis in Nitratireductor basaltis

Class: Amino-acid biosynthesis. Proteins placed by automatic annotation (unreviewed entries).

Sub-pathway: L-leucine from 3-methyl-2-oxobutanoate
Step 1 of 4: 2-isopropylmalate synthase (EC 2.3.3.13). Genes: leuA (EL18_00466, A0A084U914)
  3-methyl-2-oxobutanoate + acetyl-CoA + H2O = (2S)-2-isopropylmalate + CoA + H(+) [RHEA:21524]
Step 2 of 4: 3-isopropylmalate dehydratase (EC 4.2.1.33). Genes: leuD (EL18_02787, A0A084U6E9), leuC (EL18_02958, A0A084U6W8)
  (2R,3S)-3-isopropylmalate = (2S)-2-isopropylmalate [RHEA:32287]
Step 3 of 4: 3-isopropylmalate dehydrogenase (EC 1.1.1.85). Genes: leuB (EL18_02789, A0A084U6F1)
  (2R,3S)-3-isopropylmalate + NAD(+) = 4-methyl-2-oxopentanoate + CO2 + NADH [RHEA:32271]
Step 4 of 4: branched-chain-amino-acid transaminase (EC 2.6.1.42). Genes: ilvE (EL18_00524, A0A084U972)
  L-valine + 2-oxoglutarate = 3-methyl-2-oxobutanoate + L-glutamate [RHEA:24813]
  L-leucine + 2-oxoglutarate = 4-methyl-2-oxopentanoate + L-glutamate [RHEA:18321]
  L-isoleucine + 2-oxoglutarate = (S)-3-methyl-2-oxopentanoate + L-glutamate [RHEA:24801]
